Carbohydrate-active enzymes of one genome, by CAZy family (JGI protein ids).
Glycoside Hydrolases (GH) in 297 proteins; GlycosylTransferases (GT) in 95 proteins; Polysaccharide Lyases (PL) in 17 proteins; Carbohydrate Esterases (CE) in 35 proteins; Auxiliary Activitys (AA) in 107 proteins; Carbohydrate-Binding Modules (CBM) in 71 proteins

GH1 (2): 522466; 428025
GH2 (10): 86460; 510530; 277306; 190309; 511798; 470559; 149178; 128412; 484605; 461088
GH3 (18): 520530; 524125; 518139; 190398; 74072; 503203; 521698; 500228; 298962; 512571; 514364; 500227; 521935; 480581; 113322; 525113; 505888; 503198
GH5 (17): 415409; 512093; 522160; 118121; 226484; 315206; 132386; 373830; 524798; 497127; 279394; 468329; 492610; 515249; 468604; 118299; 433616
GH6 (1): 524635
GH7 (5): 297785; 528828; 509082; 516389; 504073
GH7+CBM1 (1): 502689
GH10 (1): 201671
GH10+CBM1 (1): 517198
GH11 (3): 76546; 515169; 216131
GH11+CBM1 (1): 342226
GH12 (3): 392678; 501722; 526021
GH13 (2): 125596; 312784
GH13+CBM20 (1): 182148
GH13+GH133 (1): 469859
GH15 (1): 527978
GH15+CBM20 (2): 101533; 519048
GH16 (13): 309359; 368110; 524088; 506674; 34265; 190908; 298742; 510728; 485830; 363121; 110551; 460338; 525178
GH16+CBM1 (1): 515869
GH17 (7): 451448; 182553; 502597; 510296; 474461; 528168; 521973
GH18 (13): 322016; 124543; 469901; 458406; 321386; 410297; 502097; 515183; 30588; 507497; 503588; 511531; 522566
GH18+CBM1 (2): 277885; 299705
GH20 (3): 343032; 470159; 476331
GH25 (1): 272420
GH26 (1): 521105
GH27 (1): 457920
GH27+CBM35 (1): 463928
GH28 (10): 508732; 521133; 526359; 182007; 502279; 477529; 135827; 399086; 510205; 203990
GH29 (1): 276069
GH30 (4): 286980; 150602; 478588; 521501
GH31 (8): 525608; 525731; 457940; 528543; 528980; 152941; 452751; 519309
GH32 (1): 342770
GH35 (2): 482054; 477369
GH36 (2): 495468; 502872
GH37 (3): 158039; 443293; 286395
GH38 (1): 511212
GH43 (10): 242595; 481251; 504512; 472912; 270148; 135724; 229208; 501494; 344161; 296651
GH43+CBM35 (3): 452576; 468413; 508822
GH43+CBM91 (2): 474013; 478143
GH43+CBMnc (4): 507337; 485269; 378347; 470460
GH43+GH43 (1): 499282
GH45 (2): 215296; 206685
GH47 (10): 490306; 521785; 472954; 516128; 501330; 512266; 504424; 460749; 347678; 508709
GH49 (1): 267649
GH51 (2): 305953; 498627
GH53 (1): 365135
GH54+CBM42 (2): 508758; 221398
GH55 (7): 333152; 6127; 403690; 309643; 466365; 65402; 488675
GH62 (1): 524073
GH63 (1): 460215
GH64 (5): 499916; 124782; 527126; 219788; 506490
GH67 (1): 502309
GH71 (2): 504894; 411353
GH72 (3): 476692; 306826; 502819
GH72+CBM43 (2): 457237; 497153
GH74+CBM1 (1): 518984
GH75 (1): 285209
GH76 (10): 333856; 249658; 477525; 86546; 30796; 34232; 171648; 293382; 522649; 322161
GH78 (2): 506460; 519897
GH79 (6): 481356; 511735; 498356; 500722; 503355; 206019
GH81 (1): 529166
GH81+CBM92 (1): 506700
GH88 (1): 44502
GH89 (1): 93017
GH92 (6): 520882; 267693; 311389; 439773; 512223; 504046
GH93 (4): 128438; 510797; 481826; 528597
GH94 (1): 297801
GH95 (3): 499273; 459455; 228434
GH105 (3): 190565; 509253; 67800
GH114 (1): 67668
GH115 (2): 75954; 519574
GH125 (3): 403515; 526947; 128661
GH127 (1): 514912
GH128 (6): 473416; 106379; 529712; 508642; 493469; 468137
GH131 (1): 514043
GH131+CBM1 (1): 519935
GH132 (2): 120179; 461157
GH134 (1): 517469
GH135 (1): 512204
GH142 (2): 228653; 482274
GH146 (2): 505489; 478346
GH152 (1): 262830
GH154 (2): 25021; 44563
GH195 (1): 295390
GHnc (10): 375008; 464154; 130199; 494043; 341361; 514753; 481987; 514939; 471053; 524163
GT1 (8): 267507; 506255; 274988; 460186; 506068; 527304; 277906; 506561
GT2 (13): 370082; 505430; 364005; 132141; 505841; 483353; 179049; 526519; 347041; 529030; 525037; 489978; 503705
GT3 (1): 520738
GT4 (5): 507608; 497704; 144272; 104162; 493407
GT8 (3): 152950; 227635; 509005
GT15 (6): 22531; 519053; 2728; 345113; 418810; 503313
GT17 (1): 157968
GT20 (3): 470448; 468424; 524685
GT21 (1): 492064
GT22 (4): 475632; 135721; 202521; 59826
GT24 (1): 83059
GT31 (1): 394116
GT32 (4): 261105; 505087; 491025; 97582
GT33 (1): 518726
GT34 (2): 483970; 363087
GT35 (1): 485863
GT39 (3): 253228; 391076; 373099
GT41 (1): 509055
GT48 (1): 514780
GT50 (1): 334184
GT57 (2): 491031; 505975
GT58 (1): 164113
GT59 (1): 520875
GT61 (1): 421753
GT62 (4): 470386; 483112; 301601; 506800
GT66 (1): 461563
GT69 (1): 352115
GT71 (1): 517991
GT76 (1): 149465
GT90 (7): 500196; 481631; 420220; 327257; 525971; 495751; 286971
GT139 (1): 2726
GTnc (13): 451737; 286060; 36963; 484683; 443400; 513792; 488063; 190885; 212133; 260912; 388378; 505963; 388726
PL1 (8): 501606; 226592; 175113; 491172; 523327; 479472; 508639; 335310
PL3 (2): 507426; 303589
PL4 (3): 529055; 317137; 77824
PL7 (1): 117168
PL9 (1): 528190
PL26 (1): 277819
PL42 (1): 297024
CE1 (4): 506261; 503048; 528707; 478515
CE1+CBM1 (1): 72688
CE3 (1): 519676
CE4 (2): 197871; 526951
CE5 (6): 508167; 124523; 247355; 289070; 502016; 523278
CE5+CBM1 (1): 499250
CE8 (3): 264975; 153859; 472771
CE9 (1): 406793
CE12 (4): 483295; 340864; 525989; 220169
CE15 (2): 331216; 524355
CE16 (2): 376630; 469957
CEnc (7): 473001; 218295; 29925; 238057; 494583; 509822; 86228
AA1 (13): 529823; 139385; 513786; 488869; 347962; 505047; 116772; 488769; 530053; 524452; 184359; 513524; 182522
AA2 (4): 469763; 409233; 520599; 343936
AA3 (40): 283325; 87334; 527715; 528006; 115410; 524302; 502359; 501796; 166666; 86025; 509175; 478984; 473959; 47444; 4707; 499487; 515203; 465254; 328788; 109077; 355924; 502971; 487387; 471561; 515953; 87309; 232581; 520099; 504826; 503053; 238455; 347496; 221581; 507303; 516145; 474959; 526454; 517550; 205138; 522883
AA4 (2): 466943; 11363
AA5 (2): 376605; 345852
AA6 (1): 278369
AA7 (2): 508079; 518284
AA8 (4): 519815; 506732; 518304; 97705
AA8+AA3 (1): 515047
AA8+AA3+CBM1 (1): 166551
AA9 (20): 515048; 462729; 519507; 508383; 458162; 519136; 527406; 497771; 494998; 331384; 523209; 467507; 527731; 460018; 512721; 505702; 516478; 519827; 524007; 500250
AA9+CBM1 (5): 492129; 328921; 519452; 519556; 226687
AA11 (3): 497247; 511931; 21224
AA12 (3): 35810; 529262; 232499
AA13+CBM20 (1): 508830
AA16 (2): 527105; 53674
CBM1 (2): 330231; 135758
CBM1+GH43+CBM91 (1): 529611
CBM1+GH5 (2): 280245; 484077
CBM1+GH6 (1): 508029
CBM18+CBM18+GH18 (3): 500911; 468095; 506401
CBM18+CE4+CBM18+CBM18 (1): 318344
CBM18+GH16 (1): 212655
CBM21 (1): 503496
CBM32+AA5 (1): 507819
CBM35+GH26 (1): 464355
CBM48 (2): 508562; 505166
CBM48+GH13 (1): 472700
CBM50 (2): 463711; 514154
CBM50+CBM50 (2): 510850; 47854
CBM50+CBM50+CBM18+GH18 (2): 504323; 518632
CBM50+CBM50+CBM50 (2): 508425; 526288
CBM50+CBM50+CBM50+CBM50 (3): 65195; 496364; 517504
CBM50+CBM50+CBM50+CBM50+CBM50 (1): 510848
CBM50+GH18 (1): 507169
CBM52 (1): 358927
CBM63 (1): 196544
CBMnc (1): 509301

Name of this entry: Xylaria cf. heliscus FL0509 v2.0 (Xylhel2).